Tetrahydrofolate biosynthesis in Thalassovita taeanensis

Class: Cofactor biosynthesis. Proteins placed by automatic annotation (unreviewed entries).

Sub-pathway: 7,8-dihydrofolate from 2-amino-4-hydroxy-6-hydroxymethyl-7,8-dihydropteridine diphosphate and 4-aminobenzoate
Step 1 of 2: dihydropteroate synthase (EC 2.5.1.15). Genes: SAMN04488092_105175 (A0A1H9EUP7)
  (7,8-dihydropterin-6-yl)methyl diphosphate + 4-aminobenzoate = 7,8-dihydropteroate + diphosphate [RHEA:19949]
Step 2 of 2: tetrahydrofolate synthase (EC 6.3.2.17); dihydrofolate synthase (EC 6.3.2.12). Genes: SAMN04488092_104242 (A0A1H9DQA6)
  (6S)-5,6,7,8-tetrahydrofolyl-(gamma-L-Glu)(n) + L-glutamate + ATP = (6S)-5,6,7,8-tetrahydrofolyl-(gamma-L-Glu)(n+1) + ADP + phosphate + H(+) [RHEA:10580]
  7,8-dihydropteroate + L-glutamate + ATP = 7,8-dihydrofolate + ADP + phosphate + H(+) [RHEA:23584]
  10-formyltetrahydrofolyl-(gamma-L-Glu)(n) + L-glutamate + ATP = 10-formyltetrahydrofolyl-(gamma-L-Glu)(n+1) + ADP + phosphate + H(+) [RHEA:51904]
  (6R)-5,10-methylenetetrahydrofolyl-(gamma-L-Glu)(n) + L-glutamate + ATP = (6R)-5,10-methylenetetrahydrofolyl-(gamma-L-Glu)(n+1) + ADP + phosphate + H(+) [RHEA:51912]

Not placed at a step:
Other members. Genes: SAMN04488092_102354 (A0A1H9B3N3), SAMN04488092_109105 (A0A1H9HFU6)
